One subsystem of EMBL GEMs Thermoanaerobacterium xylanolyticum LX 11, a genome-scale metabolic model of Thermoanaerobacterium xylanolyticum LX 11: 23 reactions and 21 genes.
The model file names no subsystems; reactions are grouped by the subsystem or pathway that their identifiers have in BiGG, VMH, KEGG or MetaCyc, so a group may be only a fragment of its pathway.

1. Acetylornithine deacetylase, EC 3.5.1.16
   N2-Acetyl-L-ornithine + H2O → Acetate + Ornithine  (cytosol)

2. Ornithine carbamoyltransferase, EC 2.1.3.3
   Carbamoyl phosphate + Ornithine ⇌ L-Citrulline + H+ + Phosphate  (cytosol)
   Genes: WP_013786995.1 or WP_013787462.1

3. Argininosuccinate synthase, EC 6.3.4.5
   L-Aspartate + ATP + L-Citrulline → AMP + N(omega)-(L-Arginino)succinate + H+ + Diphosphate  (cytosol)
   Genes: WP_013787027.1

4. Argininosuccinate lyase, EC 4.3.2.1
   N(omega)-(L-Arginino)succinate ⇌ L-Arginine + Fumarate  (cytosol)
   Genes: WP_013787028.1

5. Arginine decarboxylase, EC 4.1.1.19
   L-Arginine + H+ → Agmatine + CO2  (cytosol)
   Genes: WP_013786988.1 or WP_013787906.1

6. Agmatinase, EC 3.5.3.11
   Agmatine + H2O → Putrescine + Urea  (cytosol)
   Genes: WP_013788002.1

7. Putrescine Transaminase, EC 2.6.1.82
   2-Oxoglutarate + Putrescine → 4-Aminobutanal + L-Glutamate  (cytosol)
   Genes: WP_013787102.1

8. Aminobutyraldehyde dehydrogenase, EC 1.2.1.3
   4-Aminobutanal + H2O + NAD+ → 4-Aminobutanoate + 2 H+ + NADH  (cytosol)

9. N-acetylglutamate synthase, EC 2.3.1.1
   Acetyl-CoA + L-Glutamate → N-Acetyl-L-glutamate + CoA + H+  (cytosol)
   Genes: WP_013787022.1 or WP_013787467.1

10. Acetylglutamate kinase, EC 2.7.2.8
   N-Acetyl-L-glutamate + ATP → N-Acetyl-L-glutamyl 5-phosphate + ADP  (cytosol)
   Genes: WP_013787023.1

11. N-acetyl-g-glutamyl-phosphate reductase, EC 1.2.1.38
   N-Acetyl-L-glutamate 5-semialdehyde + NADP+ + Phosphate ⇌ N-Acetyl-L-glutamyl 5-phosphate + H+ + NADPH  (cytosol)
   Genes: WP_013787021.1

12. Acetylornithine transaminase, EC 2.6.1.11
   N2-Acetyl-L-ornithine + 2-Oxoglutarate ⇌ N-Acetyl-L-glutamate 5-semialdehyde + L-Glutamate  (cytosol)
   Genes: WP_013787024.1

13. Glutamate 5-kinase, EC 2.7.2.11
   ATP + L-Glutamate → ADP + L-Glutamate 5-phosphate  (cytosol)
   Genes: WP_013787944.1

14. Glutamate-5-semialdehyde dehydrogenase, EC 1.2.1.41
   L-Glutamate 5-phosphate + H+ + NADPH → L-Glutamate 5-semialdehyde + NADP+ + Phosphate  (cytosol)
   Genes: WP_013787945.1

15. L-glutamate 5-semialdehyde dehydratase (spontaneous)
   L-Glutamate 5-semialdehyde → 1-Pyrroline-5-carboxylate + H+ + H2O  (cytosol)
   Genes: none (spontaneous)

16. Pyrroline-5-carboxylate reductase, EC 1.5.1.2
   1-Pyrroline-5-carboxylate + 2 H+ + NADPH → NADP+ + L-Proline  (cytosol)
   Genes: WP_013788023.1

17. Pyrroline-5-carboxylate reductase(nadh), EC 1.5.99.8
   1-Pyrroline-5-carboxylate + 2 H+ + NADH → NAD+ + L-Proline  (cytosol)
   Genes: WP_013788023.1

18. Spermidine synthase, EC 2.5.1.16
   S-Adenosylmethioninamine + Putrescine → 5-Methylthioadenosine + H+ + Spermidine  (cytosol)
   Genes: WP_013788001.1

19. Methylthioadenosine nucleosidase, EC 3.2.2.9
   5-Methylthioadenosine + H2O → 5-Methylthio-D-ribose + Adenine  (cytosol)
   Genes: WP_013788245.1

20. Ornithine Decarboxylase, EC 4.1.1.17
   H+ + Ornithine → CO2 + Putrescine  (cytosol)
   Genes: WP_013787906.1

21. Ornithine transaminase, EC 2.6.1.13
   2-Oxoglutarate + Ornithine → L-Glutamate + L-Glutamate 5-semialdehyde  (cytosol)
   Genes: WP_013787024.1 or WP_013787102.1

22. Adenosylmethionine decarboxylase, EC 4.1.1.50
   S-Adenosyl-L-methionine + H+ → S-Adenosylmethioninamine + CO2  (cytosol)
   Genes: WP_013788015.1

23. Carbamoyl-phosphate synthase (glutamine-hydrolysing), EC 6.3.5.5
   2 ATP + L-Glutamine + H2O + Bicarbonate → 2 ADP + Carbamoyl phosphate + L-Glutamate + 2 H+ + Phosphate  (cytosol)
   Genes: WP_013787025.1 and WP_013787026.1

Subsystem: Arginine and proline metabolism